Organism: Ovis aries

Ligands in cell-cell communication lists:
1. CSF1: listed by ConnectomeDB2025; inferred from the human pair; PMID 2408759, 8355686
2. IL34: listed by ConnectomeDB2025; inferred from the human pair; PMID 18467591
3. TREM2: listed by ConnectomeDB2025; inferred from the human pair; PMID 33841415

Receptor: CSF1R